Gfpt1
Organism: Rattus norvegicus (translated from human by orthology)
Identifier: A0A0G2KB56

Regulation collected from pathway and interaction resources:
- Prkaa1 (5'-AMP-activated protein kinase catalytic subunit alpha-1) activates (majority of sources) or inhibits Gfpt1 [HPRD, PhosphoSite, SIGNOR, iPTMnet, phosphoELM; PMID 19170765, 17941647]
- Prkaca acts on Gfpt1 [HPRD, PhosphoSite, iPTMnet, phosphoELM; PMID 10806197, 9836513]
- Prkca inhibits Gfpt1 [HPRD, PhosphoPoint, PhosphoSite, SIGNOR, iPTMnet, phosphoELM; PMID 10806197, 9836513]
- Camk2a activates Gfpt1 [HPRD, PhosphoSite, SIGNOR, iPTMnet, phosphoELM; PMID 17941647]
- Signalling regulators without a cited paper, each acts on Gfpt1: Prkx [HPRD, PhosphoSite, phosphoELM]
- Transcription factors without a cited paper, each regulates transcription of Gfpt1: A6HC66 [ARACNe-GTEx, TFe, DoRothEA confidence A]